# Sesquiterpenoid and triterpenoid biosynthesis - Nanohaloarchaea archaeon SG9
KEGG pathway nac00909
Organism: Nanohaloarchaea archaeon SG9 (Prokaryotes > Archaea > Methanobacteriota > unclassified Nanohaloarchaea)
Genes are placed on KEGG's reference pathway by orthology. The organism may not use every step.
Class: Metabolism > Metabolism of terpenoids and polyketides

Reactions
  trans,trans-Farnesyl diphosphate => Presqualene diphosphate. 2 trans,trans-Farnesyl diphosphate <=> Diphosphate + Presqualene diphosphate (R00702, EC 2.5.1.21). Catalysed by farnesyl-diphosphate farnesyltransferase: AQV86_03740.
  Presqualene diphosphate => Squalene. Presqualene diphosphate + NADPH + H+ <=> Diphosphate + Squalene + NADP+ (R02872, EC 2.5.1.21). Catalysed by farnesyl-diphosphate farnesyltransferase: AQV86_03740.
